Pyridoxal phosphate biosynthesis in Paucibacter KCTC 42545

Genome GCF_001477625.1 (Betaproteobacteria); 5 of 8 orthologous groups present.

- PdxB, 4-phosphoerythronate dehydrogenase (COG1052; EC 1.1.1.290): AT984_RS02755 (WP_058718799.1, 326 aa), AT984_RS18865 (WP_058722462.1, 326 aa)
  4-phospho-D-erythronate + NAD(+) = (R)-3-hydroxy-2-oxo-4-phosphooxybutanoate + NADH + H(+)
- dxs, Deoxyxylulose-5-phosphate synthase (COG1154; EC 2.2.1.7): AT984_RS03835 (WP_058718981.1, 652 aa)
  D-glyceraldehyde 3-phosphate + pyruvate + H(+) = 1-deoxy-D-xylulose 5-phosphate + CO2
- pdxA, 4-hydroxy-L-threonine phosphate dehydrogenase PdxA (COG1995; EC 1.1.1.262): AT984_RS13840 (WP_058720589.1, 335 aa)
  4-(phosphooxy)-L-threonine + NAD(+) = 3-amino-2-oxopropyl phosphate + CO2 + NADH
- pdxJ, Pyridoxine 5'-phosphate synthase PdxJ (COG0854; EC 2.6.99.2): AT984_RS02355 (WP_058718735.1, 265 aa)
  3-amino-2-oxopropyl phosphate + 1-deoxy-D-xylulose 5-phosphate = pyridoxine 5'-phosphate + phosphate + 2 H2O + H(+)
- pdxH, Pyridoxine/pyridoxamine 5'-phosphate oxidase (COG0259; EC 1.4.3.5): AT984_RS07210 (WP_058719516.1, 211 aa)
  (1) pyridoxamine 5'-phosphate + O2 + H2O = pyridoxal 5'-phosphate + H2O2 + NH4(+). (2) pyridoxine 5'-phosphate + O2 = pyridoxal 5'-phosphate + H2O2
Not found in this genome: pdxK (COG2240), SNZ1 (COG0214), SNZ2 (COG0311)
